Aminoacyl-tRNA synthetases in Schleiferilactobacillus harbinensis NSMJ42

Genome GCF_008694105.1 (Bacilli); 23 of 26 orthologous groups present.

- AlaS, Alanyl-tRNA synthetase (COG0013; EC 6.1.1.7): FMM01_RS06190 (WP_150391927.1, 887 aa)
  tRNA(Ala) + L-alanine + ATP = L-alanyl-tRNA(Ala) + AMP + diphosphate
- AsnS, Aspartyl/asparaginyl-tRNA synthetase (COG0017; EC 6.1.1.22): FMM01_RS04555 (WP_150391779.1, 434 aa)
  tRNA(Asn) + L-asparagine + ATP = L-asparaginyl-tRNA(Asn) + AMP + diphosphate + H(+)
- ArgS, Arginyl-tRNA synthetase (COG0018; EC 6.1.1.19): FMM01_RS02940 (WP_027829404.1, 567 aa)
  tRNA(Arg) + L-arginine + ATP = L-arginyl-tRNA(Arg) + AMP + diphosphate
- AspS, Aspartyl-tRNA synthetase (COG0173; EC 6.1.1.12): FMM01_RS04910 (WP_027828049.1, 589 aa)
  tRNA(Asp) + L-aspartate + ATP = L-aspartyl-tRNA(Asp) + AMP + diphosphate
- CysS, Cysteinyl-tRNA synthetase (COG0215; EC 6.1.1.16): FMM01_RS01805 (WP_027829447.1, 469 aa)
  tRNA(Cys) + L-cysteine + ATP = L-cysteinyl-tRNA(Cys) + AMP + diphosphate
- GatA, Asp-tRNAAsn/Glu-tRNAGln amidotransferase A subunit or related amidase (COG0154; EC 6.3.5.7): FMM01_RS06465 (WP_150391961.1, 490 aa)
  L-glutamyl-tRNA(Gln) + L-glutamine + ATP + H2O = L-glutaminyl-tRNA(Gln) + L-glutamate + ADP + phosphate + H(+)
- GatB, Asp-tRNAAsn/Glu-tRNAGln amidotransferase B subunit (COG0064): FMM01_RS06460 (WP_150391960.1, 476 aa)
- GatC, Asp-tRNAAsn/Glu-tRNAGln amidotransferase C subunit (COG0721): FMM01_RS06470 (WP_223850008.1, 100 aa)
- GlyS, Glycyl-tRNA synthetase beta subunit (COG0751; EC 6.1.1.14): FMM01_RS04825 (WP_150391809.1, 690 aa)
  tRNA(Gly) + glycine + ATP = glycyl-tRNA(Gly) + AMP + diphosphate
- GlyQ, Glycyl-tRNA synthetase alpha subunit (COG0752; EC 6.1.1.14): FMM01_RS04830 (WP_146995113.1, 303 aa)
  tRNA(Gly) + glycine + ATP = glycyl-tRNA(Gly) + AMP + diphosphate
- HisS, Histidyl-tRNA synthetase (COG0124; EC 6.1.1.21): FMM01_RS04915 (WP_027828050.1, 431 aa)
  tRNA(His) + L-histidine + ATP = L-histidyl-tRNA(His) + AMP + diphosphate + H(+)
- IleS, Isoleucyl-tRNA synthetase (COG0060; EC 6.1.1.5): FMM01_RS03645 (WP_150391687.1, 928 aa)
  tRNA(Ile) + L-isoleucine + ATP = L-isoleucyl-tRNA(Ile) + AMP + diphosphate
- LeuS, Leucyl-tRNA synthetase (COG0495; EC 6.1.1.4): FMM01_RS02735 (WP_027828970.1, 803 aa)
  tRNA(Leu) + L-leucine + ATP = L-leucyl-tRNA(Leu) + AMP + diphosphate
- LysU, Lysyl-tRNA synthetase (class II) (COG1190; EC 6.1.1.6): FMM01_RS00180 (WP_263405055.1, 517 aa)
  tRNA(Lys) + L-lysine + ATP = L-lysyl-tRNA(Lys) + AMP + diphosphate
- MetG, Methionyl-tRNA synthetase (COG0143; EC 6.1.1.10): FMM01_RS16035 (WP_150393199.1, 678 aa)
  tRNA(Met) + L-methionine + ATP = L-methionyl-tRNA(Met) + AMP + diphosphate
- PheS, Phenylalanyl-tRNA synthetase alpha subunit (COG0016; EC 6.1.1.20): FMM01_RS05745 (WP_063515929.1, 348 aa)
  tRNA(Phe) + L-phenylalanine + ATP = L-phenylalanyl-tRNA(Phe) + AMP + diphosphate + H(+)
- PheT, Phenylalanyl-tRNA synthetase beta subunit (COG0072; EC 6.1.1.20): FMM01_RS05740 (WP_150391886.1, 804 aa)
  tRNA(Phe) + L-phenylalanine + ATP = L-phenylalanyl-tRNA(Phe) + AMP + diphosphate + H(+)
- ProS, Prolyl-tRNA synthetase (COG0442; EC 6.1.1.15): FMM01_RS05190 (WP_027827710.1, 574 aa)
  tRNA(Pro) + L-proline + ATP = L-prolyl-tRNA(Pro) + AMP + diphosphate
- SerS, Seryl-tRNA synthetase (COG0172; EC 6.1.1.11): FMM01_RS06790 (WP_150391992.1, 432 aa)
  (1) tRNA(Ser) + L-serine + ATP = L-seryl-tRNA(Ser) + AMP + diphosphate + H(+). (2) tRNA(Sec) + L-serine + ATP = L-seryl-tRNA(Sec) + AMP + diphosphate + H(+)
- TrpS, Tryptophanyl-tRNA synthetase (COG0180; EC 6.1.1.2): FMM01_RS15820 (WP_063515906.1, 340 aa)
  tRNA(Trp) + L-tryptophan + ATP = L-tryptophyl-tRNA(Trp) + AMP + diphosphate + H(+)
- TyrS, Tyrosyl-tRNA synthetase (COG0162; EC 6.1.1.1): FMM01_RS07070 (WP_150392032.1, 418 aa)
  tRNA(Tyr) + L-tyrosine + ATP = L-tyrosyl-tRNA(Tyr) + AMP + diphosphate + H(+)
- ThrS, Threonyl-tRNA synthetase (COG0441; EC 6.1.1.3): FMM01_RS03050 (WP_027829232.1, 663 aa)
  tRNA(Thr) + L-threonine + ATP = L-threonyl-tRNA(Thr) + AMP + diphosphate + H(+)
- ValS, Valyl-tRNA synthetase (COG0525; EC 6.1.1.9): FMM01_RS03505 (WP_063515148.1, 884 aa)
  tRNA(Val) + L-valine + ATP = L-valyl-tRNA(Val) + AMP + diphosphate
Not found in this genome: GRS1 (COG0423), LysS (COG1384), SepRS (COG2024)
